Lipoprotein biosynthesis (diacylglyceryl transfer) in Crystallibacter crystallopoietes

Class: Protein modification. Proteins placed by automatic annotation (unreviewed entries).

Member: phosphatidylglycerol--prolipoprotein diacylglyceryl transferase (EC 2.5.1.145). Genes: lgt (SAMN04489742_3677, A0A1H1FVB2), lgt (SAMN04489742_3726, A0A1H1FYX0), lgt (SAMN04489742_4291, A0A1H1GT49)
  L-cysteinyl-[prolipoprotein] + a 1,2-diacyl-sn-glycero-3-phospho-(1'-sn-glycerol) = an S-1,2-diacyl-sn-glyceryl-L-cysteinyl-[prolipoprotein] + sn-glycerol 1-phosphate + H(+) [RHEA:56712]
